EMBL GEMs Mycobacterium aurum NCTC 10437: Arginine and proline metabolism
Organism: Mycobacterium aurum NCTC 10437
31 reactions and 44 genes.
The model file names no subsystems; reactions are grouped by the subsystem or pathway that their identifiers have in BiGG, VMH, KEGG or MetaCyc, so a group may be only a fragment of its pathway.

reaction | equation | compartment | EC | gene rule | PMID
Acetylornithine deacetylase | N2-Acetyl-L-ornithine + H2O → Acetate + Ornithine | cytosol | 3.5.1.16 | WP_048634481.1 or WP_083443030.1 | -
Ornithine carbamoyltransferase | Carbamoyl phosphate + Ornithine ⇌ L-Citrulline + H+ + Phosphate | cytosol | 2.1.3.3 | WP_048631202.1 or WP_048633012.1 | -
Argininosuccinate synthase | L-Aspartate + ATP + L-Citrulline → AMP + N(omega)-(L-Arginino)succinate + H+ + Diphosphate | cytosol | 6.3.4.5 | WP_048631200.1 | -
Argininosuccinate lyase | N(omega)-(L-Arginino)succinate ⇌ L-Arginine + Fumarate | cytosol | 4.3.2.1 | WP_048631199.1 | -
L Arginine pyruvate transaminase | L-Arginine + Pyruvate ⇌ L-Alanine + 2-Oxoarginine | cytosol | 2.6.1.84 | WP_083442948.1 | -
Oxoarginine decarboxylase | H+ + 2-Oxoarginine → CO2 + 4-Guanidinobutanal | cytosol | 4.1.1.75 | WP_048634875.1 | -
4 Guanidinobutanoate | H2O + NAD+ + 4-Guanidinobutanal → 2 H+ + NADH + 4 Guanidinobutanoate | cytosol | 1.2.1.54 | WP_048630898.1 | -
4-Guanidinobutanoate amidinohydrolase | H2O + 4 Guanidinobutanoate → 4-Aminobutanoate + Urea | cytosol | 3.5.3.7 | WP_048634876.1 | -
4-aminobutyrate transaminase | 4-Aminobutanoate + 2-Oxoglutarate → L-Glutamate + Succinic semialdehyde | cytosol | 2.6.1.19 | WP_048630258.1 or WP_048630957.1 or WP_048633336.1 or WP_048634791.1 or WP_048635450.1 | -
N-acetylglutamate synthase | Acetyl-CoA + L-Glutamate → N-Acetyl-L-glutamate + CoA + H+ | cytosol | 2.3.1.1 | WP_048630136.1 or WP_048631204.1 or WP_048634710.1 | -
Acetylglutamate kinase | N-Acetyl-L-glutamate + ATP → N-Acetyl-L-glutamyl 5-phosphate + ADP | cytosol | 2.7.2.8 | WP_048631203.1 | -
N-acetyl-g-glutamyl-phosphate reductase | N-Acetyl-L-glutamate 5-semialdehyde + NADP+ + Phosphate ⇌ N-Acetyl-L-glutamyl 5-phosphate + H+ + NADPH | cytosol | 1.2.1.38 | WP_048631296.1 | -
Acetylornithine transaminase | N2-Acetyl-L-ornithine + 2-Oxoglutarate ⇌ N-Acetyl-L-glutamate 5-semialdehyde + L-Glutamate | cytosol | 2.6.1.11 | WP_048630957.1 or WP_048631295.1 | -
N-acetylornithine deacetylase | N-Acetyl-L-glutamate 5-semialdehyde + H2O → Acetate + L-Glutamate 5-semialdehyde | cytosol | - | WP_083443030.1 | -
L-glutamate 5-semialdehyde dehydratase (spontaneous) | L-Glutamate 5-semialdehyde → 1-Pyrroline-5-carboxylate + H+ + H2O | cytosol | - | none (spontaneous) | -
1-pyrroline-5-carboxylate dehydrogenase | 1-Pyrroline-5-carboxylate + 2 H2O + NAD+ → L-Glutamate + H+ + NADH | cytosol | 1.5.1.12 | WP_048632393.1 or WP_048633452.1 | -
Glutamate 5-kinase | ATP + L-Glutamate → ADP + L-Glutamate 5-phosphate | cytosol | 2.7.2.11 | WP_048633190.1 | -
Glutamate-5-semialdehyde dehydrogenase | L-Glutamate 5-phosphate + H+ + NADPH → L-Glutamate 5-semialdehyde + NADP+ + Phosphate | cytosol | 1.2.1.41 | WP_048633200.1 | -
Glutamate 5 semialdehyde dehydrogenase | L-Glutamate 5-phosphate + H+ + NADH → L-Glutamate 5-semialdehyde + NAD+ + Phosphate | cytosol | 1.2.1.41 | WP_048633200.1 | -
Pyrroline-5-carboxylate reductase | 1-Pyrroline-5-carboxylate + 2 H+ + NADPH → NADP+ + L-Proline | cytosol | 1.5.1.2 | WP_048632296.1 | -
Proline dehydrogenase | FAD + L-Proline → 1-Pyrroline-5-carboxylate + FADH2 + H+ | cytosol | 1.5.99.8 | WP_048632393.1 or WP_048633452.1 | -
Pyrroline-5-carboxylate reductase(nadh) | 1-Pyrroline-5-carboxylate + 2 H+ + NADH → NAD+ + L-Proline | cytosol | 1.5.99.8 | WP_048632296.1 | -
Gamma-hydroxybutyrate dehydrogenase (NADH) | H+ + NADH + Succinic semialdehyde ⇌ Gamma-hydroxybutyrate + NAD+ | cytosol | 1.1.1.61 | WP_048634539.1 | -
Succinate-semialdehyde dehydrogenase (NAD) | H2O + NAD+ + Succinic semialdehyde → 2 H+ + NADH + Succinate | cytosol | 1.2.1.24 | WP_048630440.1 or WP_048631970.1 or WP_048633657.1 or WP_048635469.1 or (WP_048630358.1 and WP_048633528.1) | -
Succinate-semialdehyde dehydrogenase (NADP) | H2O + NADP+ + Succinic semialdehyde → 2 H+ + NADPH + Succinate | cytosol | 1.2.1.79 | WP_048630358.1 or WP_048630440.1 or WP_048632738.1 or WP_048633528.1 or WP_048633657.1 or WP_048635469.1 or (WP_048630358.1 and WP_048633528.1) | -
Ornithine transaminase | 2-Oxoglutarate + Ornithine → L-Glutamate + L-Glutamate 5-semialdehyde | cytosol | 2.6.1.13 | WP_048630811.1 or WP_048635153.1 | -
Agmatinase | Agmatine + H2O → Putrescine + Urea | cytosol | 3.5.3.11 | WP_048631259.1 or WP_048631441.1 or WP_048632314.1 | -
Putrescine Transaminase | 2-Oxoglutarate + Putrescine → 4-Aminobutanal + L-Glutamate | cytosol | 2.6.1.82 | WP_048635153.1 | -
Aminobutyraldehyde dehydrogenase | 4-Aminobutanal + H2O + NAD+ → 4-Aminobutanoate + 2 H+ + NADH | cytosol | 1.2.1.3 | WP_048632583.1 or WP_083442934.1 | -
Aminopeptidase (pro-gly) | H2O + L-Prolinylglycine → Glycine + L-Proline | cytosol | - | WP_048631772.1 | -
Carbamoyl-phosphate synthase (glutamine-hydrolysing) | 2 ATP + L-Glutamine + H2O + Bicarbonate → 2 ADP + Carbamoyl phosphate + L-Glutamate + 2 H+ + Phosphate | cytosol | 6.3.5.5 | WP_048631328.1 or WP_048631329.1 | -

Genes: WP_048630258.1, WP_048630957.1, WP_048633336.1, WP_048634791.1, WP_048635450.1, WP_048632583.1, WP_083442934.1, WP_048631203.1, WP_048630136.1, WP_048631204.1, WP_048634710.1, WP_048634481.1, WP_083443030.1, WP_048631295.1, WP_048631259.1, WP_048631441.1, WP_048632314.1, WP_048631296.1, WP_048631772.1, WP_048631199.1, WP_048631200.1, WP_083442948.1, WP_048631328.1, WP_048631329.1, WP_048633200.1, WP_048630898.1, WP_048634539.1, WP_048633190.1, WP_048634876.1, WP_048634875.1, WP_048631202.1, WP_048633012.1, WP_048630811.1, WP_048635153.1, WP_048632393.1, WP_048633452.1, WP_048632296.1, WP_048630440.1, WP_048631970.1, WP_048633657.1, WP_048635469.1, WP_048630358.1, WP_048633528.1, WP_048632738.1